Myo-inositol biosynthesis in Vanderwaltozyma polyspora DSM 70294

Class: Polyol metabolism. Proteins placed by automatic annotation (unreviewed entries).

Sub-pathway: myo-inositol from D-glucose 6-phosphate
Step 1 of 2: inositol-3-phosphate synthase (EC 5.5.1.4). Genes: Kpol_2001p17 (A7TGQ3)
  D-glucose 6-phosphate = 1D-myo-inositol 3-phosphate [RHEA:10716]
Step 2 of 2: inositol-phosphate phosphatase (EC 3.1.3.25). Genes: Kpol_1033p7 (A7TJ05), Kpol_1051p13 (A7TMX7)
  a myo-inositol phosphate + H2O = myo-inositol + phosphate [RHEA:24056]
